D-ribose degradation in Maritalea mobilis

Class: Carbohydrate metabolism. Proteins placed by automatic annotation (unreviewed entries).

Sub-pathway: D-ribose 5-phosphate from beta-D-ribopyranose
Step 2 of 2: ribokinase (EC 2.7.1.15). Genes: rbsK (ATL17_0062, A0A4R6VTR8), rbsK (ATL17_0910, A0A4R6VW05)
  D-ribose + ATP = D-ribose 5-phosphate + ADP + H(+) [RHEA:13697]
